Organism: Fragaria vesca
Source: MapMan bin assignment (PLAZA 5.0)

Genes assigned to this bin (1):
- FvH4_1g13311

MapMan bin: Vesicle trafficking > post-Golgi trafficking > vesicle tethering > HOPS/CORVET tethering complexes > HOPS-specific component VPS39
Identifier: 22.3.4.9.5
Parent bin: Vesicle trafficking > post-Golgi trafficking > vesicle tethering > HOPS/CORVET tethering complexes
